Organism: Petunia axillaris
Source: MapMan bin assignment (PLAZA 5.0)

Lipid exporter (2):
Peaxi162Scf00763g00121, Peaxi162Scf01390g00033

Cuticular lipid exporter (2):
Peaxi162Scf00223g01514, Peaxi162Scf00275g00115

Cuticular lipid transfer accessory factor (2):
Peaxi162Scf00128g01330, Peaxi162Scf00518g00317

MapMan bin: Cell wall organisation > cutin and suberin > export
Identifier: 21.9.4
Parent bin: Cell wall organisation > cutin and suberin
Child terms with annotated genes: Cell wall organisation > cutin and suberin > export > suberin/cutin lipid exporter (DSO) (2); Cell wall organisation > cutin and suberin > export > cuticular lipid exporter (PEC1) (2); Cell wall organisation > cutin and suberin > export > cuticular lipid transfer accessory factor (LTPG) (2)
